Organism: Chelatococcus composti. Proteins placed by automatic annotation (unreviewed entries).

Sub-pathway: dUMP from dCTP (dUTP route)
Step 2 of 2: dUTP diphosphatase (EC 3.6.1.23). Genes: dut (HNQ73_001042, A0A841K966)
  dUTP + H2O = dUMP + diphosphate + H(+) [RHEA:10248]

Pathway: dUMP biosynthesis (pyrimidine metabolism) in Chelatococcus composti.
